Terpenoid backbone biosynthesis - Filifactor alocis
KEGG pathway faa00900
Organism: Filifactor alocis (Prokaryotes > Bacteria > Clostridia > Filifactor)
The steps and any description are KEGG's general ones. This genome's genes are matched to them by orthology.
Class: Metabolism > Metabolism of terpenoids and polyketides

Terpenoids, also known as isoprenoids, are a large class of natural products consisting of isoprene (C5) units. There are two biosynthetic pathways, the mevalonate pathway and the non-mevalonate pathway or the MEP/DOXP pathway, for the terpenoid building blocks: isopentenyl diphosphate (IPP) and dimethylallyl diphosphate (DMAPP). The action of prenyltransferases then generates higher-order building blocks: geranyl diphosphate (GPP), farsenyl diphosphate (FPP), and geranylgeranyl diphosphate (GGPP), which are the precursors of monoterpenoids (C10), sesquiterpenoids (C15), and diterpenoids (C20), respectively. Condensation of these building blocks gives rise to the precursors of sterols (C30) and carotenoids (C40). The MEP/DOXP pathway is absent in higher animals and fungi, but in green plants the MEP/DOXP and mevalonate pathways co-exist in separate cellular compartments. The MEP/DOXP pathway, operating in the plastids, is responsible for the formation of essential oil monoterpenes and linalyl acetate, some sesquiterpenes, diterpenes, and carotenoids and phytol. The mevalonate pathway, operating in the cytosol, gives rise to triterpenes, sterols, and most sesquiterpenes.

C5 isoprenoid biosynthesis, non-mevalonate pathway (module M00096, partly present)
1) D-Glyceraldehyde 3-phosphate + Pyruvate <=> 1-Deoxy-D-xylulose 5-phosphate. Pyruvate + D-Glyceraldehyde 3-phosphate <=> 1-Deoxy-D-xylulose 5-phosphate + CO2 (R05636, EC 2.2.1.7). Catalysed by 1-deoxy-D-xylulose-5-phosphate synthase: dxs (HMPREF0389_00925).
2) 1-Deoxy-D-xylulose 5-phosphate => 2-C-Methyl-D-erythritol 4-phosphate. 2-C-Methyl-D-erythritol 4-phosphate + NADP+ <=> 1-Deoxy-D-xylulose 5-phosphate + NADPH + H+ (R05688, EC 1.1.1.267). Catalysed by 1-deoxy-D-xylulose-5-phosphate reductoisomerase: dxr (HMPREF0389_00923).
3) 2-C-Methyl-D-erythritol 4-phosphate => 4-(Cytidine 5'-diphospho)-2-C-methyl-D-erythritol. Reaction R05633. No gene is listed for this step.
4) 4-(Cytidine 5'-diphospho)-2-C-methyl-D-erythritol => 2-Phospho-4-(cytidine 5'-diphospho)-2-C-methyl-D-erythritol. 4-(Cytidine 5'-diphospho)-2-C-methyl-D-erythritol + ATP <=> 2-Phospho-4-(cytidine 5'-diphospho)-2-C-methyl-D-erythritol + ADP (R05634, EC 2.7.1.148). Catalysed by 4-diphosphocytidyl-2-C-methyl-D-erythritol kinase: ispE (HMPREF0389_00533).
5) 2-Phospho-4-(cytidine 5'-diphospho)-2-C-methyl-D-erythritol => 2-C-Methyl-D-erythritol 2,4-cyclodiphosphate. Reaction R05637. No gene is listed for this step.
6) 2-C-Methyl-D-erythritol 2,4-cyclodiphosphate => 1-Hydroxy-2-methyl-2-butenyl 4-diphosphate. 2-C-Methyl-D-erythritol 2,4-cyclodiphosphate + 2 Reduced ferredoxin <=> 1-Hydroxy-2-methyl-2-butenyl 4-diphosphate + H2O + 2 Oxidized ferredoxin (R08689, EC 1.17.7.1). Catalysed by (E)-4-hydroxy-3-methylbut-2-enyl-diphosphate synthase: ispG (HMPREF0389_00113). Alternatively: 1-Hydroxy-2-methyl-2-butenyl 4-diphosphate + H2O + Oxidized flavodoxin <=> 2-C-Methyl-D-erythritol 2,4-cyclodiphosphate + Reduced flavodoxin (R10859, EC 1.17.7.3). Catalysed by (E)-4-hydroxy-3-methylbut-2-enyl-diphosphate synthase: ispG.
7) 1-Hydroxy-2-methyl-2-butenyl 4-diphosphate => Isopentenyl diphosphate. 1-Hydroxy-2-methyl-2-butenyl 4-diphosphate + 2 Reduced ferredoxin + 2 H+ <=> Isopentenyl diphosphate + 2 Oxidized ferredoxin + H2O (R05884, EC 1.17.7.4). Catalysed by 4-hydroxy-3-methylbut-2-en-1-yl diphosphate reductase: ispH (HMPREF0389_01732).
8) Isopentenyl diphosphate <=> Dimethylallyl diphosphate. Reaction R01123. No gene is listed for this step.

C10-C20 isoprenoid biosynthesis, bacteria (module M00364, partly present)
1) Dimethylallyl diphosphate + Isopentenyl diphosphate => Geranyl diphosphate. Dimethylallyl diphosphate + Isopentenyl diphosphate <=> Diphosphate + Geranyl diphosphate (R01658, EC 2.5.1.1). Catalysed by geranylgeranyl diphosphate synthase, type II: HMPREF0389_00511.
2) Geranyl diphosphate + Isopentenyl diphosphate => trans,trans-Farnesyl diphosphate. Geranyl diphosphate + Isopentenyl diphosphate <=> Diphosphate + trans,trans-Farnesyl diphosphate (R02003, EC 2.5.1.10). Catalysed by geranylgeranyl diphosphate synthase, type II: HMPREF0389_00511.
3) trans,trans-Farnesyl diphosphate + Isopentenyl diphosphate => Geranylgeranyl diphosphate. trans,trans-Farnesyl diphosphate + Isopentenyl diphosphate <=> Diphosphate + Geranylgeranyl diphosphate (R02061, EC 2.5.1.29). Catalysed by geranylgeranyl diphosphate synthase, type II: HMPREF0389_00511.

Further reactions
- Acetyl-CoA <=> Acetoacetyl-CoA. 2 Acetyl-CoA <=> CoA + Acetoacetyl-CoA (R00238, EC 2.3.1.9). Catalysed by acetyl-CoA C-acetyltransferase: HMPREF0389_00745.
- 1-Hydroxy-2-methyl-2-butenyl 4-diphosphate => Dimethylallyl diphosphate. Dimethylallyl diphosphate + 2 Oxidized ferredoxin + H2O <=> 1-Hydroxy-2-methyl-2-butenyl 4-diphosphate + 2 Reduced ferredoxin + 2 H+ (R08210, EC 1.17.7.4). Catalysed by 4-hydroxy-3-methylbut-2-en-1-yl diphosphate reductase: ispH.
- trans,trans-Farnesyl diphosphate => di-trans,poly-cis-Undecaprenyl diphosphate. trans,trans-Farnesyl diphosphate + 8 Isopentenyl diphosphate <=> di-trans,poly-cis-Undecaprenyl diphosphate + 8 Diphosphate (R06447, EC 2.5.1.31). Catalysed by undecaprenyl diphosphate synthase: uppS (HMPREF0389_00110).

Compounds on the reference map, across all species
Pyruvate; Acetyl-CoA; D-Glyceraldehyde 3-phosphate; Isopentenyl diphosphate; Dimethylallyl diphosphate; Acetoacetyl-CoA; Geranyl diphosphate; Geranylgeranyl diphosphate; (S)-3-Hydroxy-3-methylglutaryl-CoA; (R)-Mevalonate; trans,trans-Farnesyl diphosphate; (R)-5-Phosphomevalonate; (2E,6E)-Farnesol; (R)-5-Diphosphomevalonate; all-trans-Hexaprenyl diphosphate; cis-1,4-Polyisoprene; 2-trans,6-trans-Farnesal; all-trans-Nonaprenyl diphosphate; all-trans-Octaprenyl diphosphate; all-trans-Heptaprenyl diphosphate; all-trans-Pentaprenyl diphosphate; Protein C-terminal S-farnesyl-L-cysteine; di-trans,poly-cis-Undecaprenyl diphosphate; Protein C-terminal S-farnesyl-L-cysteine methyl ester; Phytyl diphosphate; ditrans,polycis-Polyprenyl diphosphate; Polyprenol; 2-C-Methyl-D-erythritol 4-phosphate; 4-(Cytidine 5'-diphospho)-2-C-methyl-D-erythritol; 2-Phospho-4-(cytidine 5'-diphospho)-2-C-methyl-D-erythritol; 1-Deoxy-D-xylulose 5-phosphate; 2-C-Methyl-D-erythritol 2,4-cyclodiphosphate; 1-Hydroxy-2-methyl-2-butenyl 4-diphosphate; Isoprene; 2-cis,6-trans-Farnesyl diphosphate; all-trans-Decaprenyl diphosphate; trans,octacis-Decaprenyl diphosphate; Farnesylcysteine; 2-cis,6-cis-Farnesyl diphosphate; tritrans,heptacis-Undecaprenyl diphosphate; trans,polycis-Polyprenyl diphosphate; S-Farnesyl protein; trans,trans-Farnesyl phosphate; Isopentenyl phosphate; (R)-Mevalonate 3-phosphate; (R)-Mevalonate 3,5-bisphosphate; trans-Anhydromevalonate 5-phosphate

Related pathways
- Glycolysis / Gluconeogenesis; Cysteine and methionine metabolism
